Cell division > DNA replication > initiation > MCM8-9 auxiliary complex > component MCM9
Chenopodium quinoa, MapMan bin assignment (MapMan store resource 546)

Identifier: 13.1.2.2.2
Parent bin: Cell division > DNA replication > initiation > MCM8-9 auxiliary complex

Genes assigned to this bin (2):
- aur62010162-ra
- aur62013162-ra
